MapMan bin: Protein translocation > endoplasmic reticulum > co-translational insertion system > SRP (signal recognition particle) complex > component SRP68
Species: Oropetium thomaeum
Database: MapMan bin assignment (PLAZA 5.0)
Identifier: 23.3.1.1.6
Parent bin: Protein translocation > endoplasmic reticulum > co-translational insertion system > SRP (signal recognition particle) complex

Genes assigned to this bin (1):
- Ot_Chr6_g26306
